IMP biosynthesis via salvage pathway in Tianweitania sediminis

Class: Purine metabolism. Proteins placed by automatic annotation (unreviewed entries).

Sub-pathway: IMP from hypoxanthine
Step 1 of 1: hypoxanthine phosphoribosyltransferase (EC 2.4.2.8). Genes: hpt (J5Y06_05870, A0A8J7QZG0)
  GMP + diphosphate = guanine + 5-phospho-alpha-D-ribose 1-diphosphate [RHEA:25424]
  IMP + diphosphate = hypoxanthine + 5-phospho-alpha-D-ribose 1-diphosphate [RHEA:17973]
